Organism: Homo sapiens
Evidence: text mining, prediction, high-throughput screens or automatic expansion of pathway diagrams; not curated as such by hand

Text-mined or predicted regulation:
1. Transcription factors without a cited paper, each regulates transcription of [this gene product]: ARID2, FOXP2, KLF13, MAZ, NRF1, SOX9, SP2, ZBTB33 [ReMap, DoRothEA confidence D]; BACH2 [HOCOMOCO, JASPAR, ReMap, DoRothEA confidence C]; CTCF, EGR1, FOS, TFAP2C [PAZAR, DoRothEA confidence D]; EP300, GTF2B, NR3C1, PBX3, STAT3 [ENCODE-proximal]; KLF5 [HOCOMOCO, ReMap, DoRothEA confidence C]

Target: COQ8B
Identifier: Q96D53
Protein name: Atypical kinase COQ8B, mitochondrial